A KEGG organism pathway
Organism: Zonotrichia albicollis (white-throated sparrow) (Eukaryotes > Animals > Birds > Passeriformes)
Projected from a reference pathway through KEGG orthologs, so not all of it need apply to this organism.

Interactions and regulation (reference wiring, genes placed by orthology)
- Key: -> activation, -| inhibition, => induced expression, =| repressed expression, --- binding, -+- dissociation, ..> indirect effect, -/- lost interaction, ... state change.
- TGFB2/TGFB3 -> TGFBR1/TGFBR2/102074010 [TGFBR2]
- TGFBR1/TGFBR2/102074010 [TGFBR2] -> SMAD2/SMAD3
- SMAD2/SMAD3 => CDKN2B/102066391 [CDKN2B]
- CDKN2B/102066391 [CDKN2B] -| the complex of CDK6 + CCND1/CCND2
- the complex of CDK6 + CCND1/CCND2 -| RB1/RBL1/RBL2 (phosphorylation)
- RB1/RBL1/RBL2 -| E2F3 group (E2F3, E2F4, E2F5, 102071622 [transcription factor E2F2], 102063571 [transcription factor E2F2])
- E2F3 group => MYBL2; FOXM1
- MYBL2 --- LIN9 group (LIN9, LIN52, LIN54, RBBP4)
- FOXM1 --- LIN9 group
- CDK6 --- CCND1/CCND2
- PIK3CB group (PIK3CB, PIK3CD, PIK3CA, PIK3R3, PIK3R1, PIK3R2) -| FOXO1/FOXO3 (indirect effect)
- FOXO1/FOXO3 --- SMAD2/SMAD3
- 102065444 [MHC1] group (102065444 [MHC1], 102073507 [MHC1], 102062329 [MHC1], 102067888 [MHC1], 102068490 [MHC1]) => CDKN1A (indirect effect)
- CDKN1A -| the complex of CDK2 + CCNE1/CCNE2
- the complex of CDK2 + CCNE1/CCNE2 -| RB1/RBL1/RBL2 (phosphorylation)
- SIRT1 -| FOXO3
- FOXO3 => CDKN1A
- CDKN1A -| the complex of CDK2 + CCNA1/CCNA2; the complex of CDK2 + CCNE1/CCNE2; the complex of CDK6 + CCND1/CCND2
- the complex of CDK6 + CCND1/CCND2 -| RB1/RBL1/RBL2 (phosphorylation)
- the complex of CDK2 + CCNE1/CCNE2 -| RB1/RBL1/RBL2 (phosphorylation)
- the complex of CDK2 + CCNA1/CCNA2 -> MYBL2 (phosphorylation)
- PTEN -| Phosphatidylinositol-3,4,5-trisphosphate
- Phosphatidylinositol-3,4,5-trisphosphate -> AKT1/AKT3
- AKT1/AKT3 -| FOXO3; TSC1/TSC2 (phosphorylation)
- TSC1/TSC2 -| RHEB
- RHEB -> MTOR
- the complex of SMAD2/SMAD3 + FOXO1/FOXO3 => CDKN1A
- CDK2 --- CCNE1/CCNE2
- KRAS group (KRAS, NRAS, RRAS2, MRAS, HRAS) -> PIK3CB group; RASSF5; RAF1
- KRAS group -> Hydroxyl radical/Hydrogen peroxide
- PIK3CB group -> Phosphatidylinositol-3,4,5-trisphosphate
- RASSF5 -> HIPK4 group (HIPK4, HIPK3, HIPK1, HIPK2); PPP1CC/PPP1CA/PPP1CB
- PPP1CC/PPP1CA/PPP1CB -> RB1/RBL1/RBL2 (dephosphorylation)
- RAF1 -> MAP2K1/MAP2K2 (phosphorylation)
- MAP2K1/MAP2K2 -> MAPK1 (phosphorylation)
- MAPK1 -> ETS1; MAPK14 group (MAPK14, MAPK12, MAPK11, MAPK13) (phosphorylation)
- Hydroxyl radical/Hydrogen peroxide -> MAP2K3/MAP2K6
- MAP2K3/MAP2K6 -> MAPK14 group (phosphorylation)
- the complex of RASSF5 + BTRC/FBXW11 -| MDM2
- the complex of MRE11 + RAD50 + NBN --- RAD50
- the complex of MRE11 + RAD50 + NBN -> ATM (phosphorylation)
- ATM -| SQSTM1
- ATM -> CHEK2 (phosphorylation)
- SQSTM1 -| GATA4
- GATA4 => TRAF3IP2
- TRAF3IP2 -> NFKB1 (indirect effect)
- the complex of RAD9B + RAD1 + HUS1 --- RAD1
- the complex of RAD9B + RAD1 + HUS1 -> ATR (phosphorylation)
- ATR -> CHEK1 (phosphorylation)
- ATR -| SQSTM1
- CHEK1 -| CDC25A (phosphorylation)
- CDC25A -> the complex of CDK1 + CCNB2; the complex of CDK2 + CCNE1/CCNE2; the complex of CDK6 + CCND1/CCND2
- the complex of CDK2 + CCNE1/CCNE2 -| RB1/RBL1/RBL2 (phosphorylation)
- the complex of CDK6 + CCND1/CCND2 -| RB1/RBL1/RBL2 (phosphorylation)
- GADD45G -| the complex of CDK1 + CCNB2
- CDK2 --- CCNA1/CCNA2
- CDK1 --- CCNB2
- Sirolimus -| MTOR
- MTOR -| EIF4EBP1 (phosphorylation)
- Calcium cation -> CALM1 group (CALM1, CALML3, CALML4, CALM2); CAPN11/CAPN2
- CALM1 group -> PPP3CC group (PPP3CC, PPP3CB, PPP3CA, PPP3R1)
- PPP3CC group -> NFATC1/NFATC2/NFATC3 (dephosphorylation)
- SLC25A6/SLC25A4/SLC25A5 --- the complex of SLC25A6/SLC25A4/SLC25A5 + VDAC1/VDAC2/VDAC3 + PPID

Genes
- TGFB2 (102066530): transforming growth factor beta-2 [K13376]
- TGFB3 (102066760): transforming growth factor beta-3 [K13377]
- TGFBR1 (102069625): TGF-beta receptor type-1 [K04674; EC 2.7.11.30]
- TGFBR2 (102071453): TGF-beta receptor type-2 [K04388; EC 2.7.11.30]
- 102074010: TGF-beta receptor type-2 [K04388; EC 2.7.11.30]
- SMAD2 (102065531): mothers against decapentaplegic homolog 2 isoform X1 [K04500]
- SMAD3 (102062056): mothers against decapentaplegic homolog 3 isoform X1 [K23605]
- CDKN2B (102062317): cyclin-dependent kinase 4 inhibitor B isoform X1 [K04685]
- 102066391: cyclin-dependent kinase 4 inhibitor B [K04685]
- CDK6 (102068854): cyclin-dependent kinase 6 isoform X1 [K02091; EC 2.7.11.22]
- CCND1 (102063435): G1/S-specific cyclin-D1 isoform X1 [K04503]
- CCND2 (102075450): G1/S-specific cyclin-D2 [K10151]
- RB1 (102066585): retinoblastoma-associated protein [K06618]
- RBL1 (102070317): retinoblastoma-like protein 1 [K04681]
- RBL2 (102060989): retinoblastoma-like protein 2 [K16332]
- 102071622: transcription factor E2F2 [K09389]
- 102063571: transcription factor E2F2 [K09389]
- E2F3 (102061366): transcription factor E2F3 isoform X1 [K06620]
- E2F4 (102070899): transcription factor E2F4 isoform X1 [K04682]
- E2F5 (102065186): transcription factor E2F5 [K04682]
- PIK3CB (102064934): phosphatidylinositol 4,5-bisphosphate 3-kinase catalytic subunit beta isoform [K00922; EC 2.7.1.153]
- PIK3CD (102075147): phosphatidylinositol 4,5-bisphosphate 3-kinase catalytic subunit delta isoform isoform X2 [K00922; EC 2.7.1.153]
- PIK3CA (102069576): phosphatidylinositol 4,5-bisphosphate 3-kinase catalytic subunit alpha isoform [K00922; EC 2.7.1.153]
- PIK3R3 (102072114): phosphatidylinositol 3-kinase regulatory subunit gamma [K02649]
- PIK3R1 (102070553): phosphatidylinositol 3-kinase regulatory subunit alpha isoform X1 [K02649]
- PIK3R2 (102060529): phosphatidylinositol 3-kinase regulatory subunit beta [K02649]
- FOXO1 (102073742): forkhead box protein O1 [K07201]
- FOXO3 (102067425): forkhead box protein O3 [K09408]
- CDKN1A (102066168): cyclin-dependent kinase inhibitor 1 [K06625]
- CDK2 (106630693): cyclin-dependent kinase 2 [K02206; EC 2.7.11.22]
- CCNE1 (102074842): G1/S-specific cyclin-E1 isoform X1 [K06626]
- CCNE2 (102073562): G1/S-specific cyclin-E2 isoform X2 [K06626]
- 102065444: class I histocompatibility antigen, F10 alpha chain-like [K06751]
- 102073507: class I histocompatibility antigen, F10 alpha chain-like [K06751]
- 102062329: class I histocompatibility antigen, F10 alpha chain-like [K06751]
- 102067888: class I histocompatibility antigen, F10 alpha chain [K06751]
- 102068490: class I histocompatibility antigen, F10 alpha chain [K06751]
- KRAS (102062345): GTPase KRas [K07827]
- NRAS (102063862): GTPase NRas [K07828]
- RRAS2 (102067474): ras-related protein R-Ras2 [K07830]
- MRAS (102060977): ras-related protein M-Ras [K07831]
- HRAS (102070663): GTPase HRas [K02833]
- AKT1 (102070994): RAC-alpha serine/threonine-protein kinase [K04456; EC 2.7.11.1]
- AKT3 (102071413): RAC-gamma serine/threonine-protein kinase isoform X1 [K04456; EC 2.7.11.1]
- TSC1 (102069656): hamartin isoform X1 [K07206]
- TSC2 (102062324): tuberin isoform X1 [K07207]
- RHEB (102068369): GTP-binding protein Rheb [K07208]
- MTOR (102062491): serine/threonine-protein kinase mTOR [K07203; EC 2.7.11.1]
- PTEN (102064718): phosphatidylinositol 3,4,5-trisphosphate 3-phosphatase and dual-specificity protein phosphatase PTEN [K01110; EC 3.1.3.16, 3.1.3.48, 3.1.3.67]
- SIRT1 (102064938): NAD-dependent protein deacetylase sirtuin-1 [K11411; EC 2.3.1.286]
- CCNA1 (102074585): cyclin-A1 [K06627]
- CCNA2 (102073638): cyclin-A2 [K06627]
- MYBL2 (102062364): myb-related protein B [K21769]
- LIN9 (102070064): protein lin-9 homolog [K21773]
- LIN52 (102071092): protein lin-52 homolog [K21775]
- LIN54 (102071762): protein lin-54 homolog isoform X1 [K21776]
- RBBP4 (102067454): histone-binding protein RBBP4 [K10752]
- FOXM1 (102068053): forkhead box protein M1 [K09406]
- MDM2 (102063986): E3 ubiquitin-protein ligase Mdm2 [K06643; EC 2.3.2.27]
- RASSF5 (102069975): ras association domain-containing protein 5 [K08015]
- BTRC (102073627): F-box/WD repeat-containing protein 1A isoform X1 [K03362]
- FBXW11 (102074366): F-box/WD repeat-containing protein 11 isoform X1 [K03362]
- HIPK4 (102067282): homeodomain-interacting protein kinase 4 [K08826; EC 2.7.11.1]
- HIPK3 (102070017): homeodomain-interacting protein kinase 3 isoform X2 [K08826; EC 2.7.11.1]
- HIPK1 (102068897): homeodomain-interacting protein kinase 1 [K08826; EC 2.7.11.1]
- HIPK2 (102066241): homeodomain-interacting protein kinase 2 isoform X2 [K08826; EC 2.7.11.1]
- PPP1CC (102072312): serine/threonine-protein phosphatase PP1-gamma catalytic subunit [K06269; EC 3.1.3.16]
- PPP1CA (102073093): serine/threonine-protein phosphatase PP1-alpha catalytic subunit [K06269; EC 3.1.3.16]
- PPP1CB (102067002): serine/threonine-protein phosphatase PP1-beta catalytic subunit [K06269; EC 3.1.3.16]
- RAF1 (102068297): RAF proto-oncogene serine/threonine-protein kinase [K04366; EC 2.7.11.1]
- MAP2K1 (102061434): dual specificity mitogen-activated protein kinase kinase 1 [K04368; EC 2.7.12.2]
- MAP2K2 (102064782): dual specificity mitogen-activated protein kinase kinase 2 [K04369; EC 2.7.12.2]
- MAPK1 (102066965): mitogen-activated protein kinase 1 [K04371; EC 2.7.11.24]
- ETS1 (102069194): protein C-ets-1 [K02678]
- MAP2K3 (102069824): dual specificity mitogen-activated protein kinase kinase 3 [K04432; EC 2.7.12.2]
- MAP2K6 (102067681): dual specificity mitogen-activated protein kinase kinase 6 [K04433; EC 2.7.12.2]
- MAPK14 (102067210): mitogen-activated protein kinase 14 isoform X1 [K04441; EC 2.7.11.24]
- MAPK12 (102063173): mitogen-activated protein kinase 12 isoform X1 [K04441; EC 2.7.11.24]
- MAPK11 (102063357): mitogen-activated protein kinase 11 isoform X1 [K04441; EC 2.7.11.24]
- MAPK13 (102067622): mitogen-activated protein kinase 13 [K04441; EC 2.7.11.24]
- GADD45G (102066719): growth arrest and DNA damage-inducible protein GADD45 gamma [K04402]
- CDK1 (102071354): cyclin-dependent kinase 1 [K02087; EC 2.7.11.22, 2.7.11.23]
- CCNB2 (102072889): G2/mitotic-specific cyclin-B2 [K21770]
- MRE11 (102066690): double-strand break repair protein MRE11 isoform X1 [K10865]
- RAD50 (102074706): DNA repair protein RAD50 [K10866; EC 3.6.-.-]
- NBN (102065739): nibrin [K10867]
- ATM (102062101): serine-protein kinase ATM isoform X1 [K04728; EC 2.7.11.1]
- CHEK2 (102074783): serine/threonine-protein kinase Chk2 [K06641; EC 2.7.11.1]
- RAD9B (102071603): cell cycle checkpoint control protein RAD9B [K10995]
- RAD1 (102062423): cell cycle checkpoint protein RAD1 [K02830; EC 3.1.11.2]
- HUS1 (102062385): checkpoint protein HUS1 isoform X4 [K10903]
- ATR (102072602): serine/threonine-protein kinase ATR isoform X1 [K06640; EC 2.7.11.1]
- CHEK1 (102064035): serine/threonine-protein kinase Chk1 [K02216; EC 2.7.11.1]
- CDC25A (102067880): M-phase inducer phosphatase 1 [K06645; EC 3.1.3.48]
- SQSTM1 (102072059): sequestosome-1 isoform X1 [K14381]
- GATA4 (102068838): transcription factor GATA-4 isoform X2 [K09183]
- TRAF3IP2 (102067250): adapter protein CIKS isoform X1 [K21124]
- NFKB1 (102071106): nuclear factor NF-kappa-B p105 subunit isoform X2 [K02580]
- IL6 (102065743): interleukin-6 [K05405]
- 102061974: interleukin-8-like isoform X1 [K10030]
- 102062262: interleukin-8-like [K10030]
- 102062801: interleukin-8-like [K10030]
- IGFBP3 (102074776): insulin-like growth factor-binding protein 3 [K10138]
- EIF4EBP1 (113460492): eukaryotic translation initiation factor 4E-binding protein 1 [K07205]
- ZFP36L1 (102060601): mRNA decay activator protein ZFP36L1 [K18753]
- CACNA1D (102066654): voltage-dependent L-type calcium channel subunit alpha-1D isoform X1 [K04851]
- TRPV4 (102071730): transient receptor potential cation channel subfamily V member 4 [K04973]
- TRPM7 (102069818): transient receptor potential cation channel subfamily M member 7 [K04982; EC 2.7.11.1]
- CAPN11 (102068890): calpain-11 [K01367; EC 3.4.22.52]
- CAPN2 (102073190): calpain-2 catalytic subunit [K03853; EC 3.4.22.53]
- CALM1 (102062829): calmodulin-1 [K02183]
- CALML3 (102064894): calmodulin, striated muscle [K02183]
- CALML4 (102061694): calmodulin-like protein 4 [K02183]
- CALM2 (102074587): calmodulin-2 [K02183]
- PPP3CC (102061243): serine/threonine-protein phosphatase 2B catalytic subunit gamma isoform [K04348; EC 3.1.3.16]
- PPP3CB (102071691): serine/threonine-protein phosphatase 2B catalytic subunit beta isoform isoform X3 [K04348; EC 3.1.3.16]
- PPP3CA (102071397): serine/threonine-protein phosphatase 2B catalytic subunit alpha isoform isoform X1 [K04348; EC 3.1.3.16]
- PPP3R1 (102063428): calcineurin subunit B type 1 [K06268]
- NFATC1 (102062221): nuclear factor of activated T-cells, cytoplasmic 1 [K04446]
- NFATC2 (102068467): nuclear factor of activated T-cells, cytoplasmic 2 isoform X1 [K17332]
- NFATC3 (102068758): nuclear factor of activated T-cells, cytoplasmic 3 [K17333]
- ITPR1 (102074964): inositol 1,4,5-trisphosphate receptor type 1 [K04958]
- ITPR2 (102062691): inositol 1,4,5-trisphosphate receptor type 2 isoform X3 [K04959]
- ITPR3 (102072204): inositol 1,4,5-trisphosphate receptor type 3 [K04960]
- SLC25A6 (102062202): ADP/ATP translocase 3 [K05863]
- SLC25A4 (102062578): ADP/ATP translocase 1 [K05863]
- SLC25A5 (102069754): ADP/ATP translocase 2 [K05863]
- PPID (102073356): peptidyl-prolyl cis-trans isomerase D [K05864; EC 5.2.1.8]
- VDAC1 (102062517): voltage-dependent anion-selective channel protein 1 [K05862]
- VDAC2 (102060788): voltage-dependent anion-selective channel protein 2 [K15040]
- VDAC3 (102073447): voltage-dependent anion-selective channel protein 3 isoform X1 [K15041]
- MCU (102075208): calcium uniporter protein, mitochondrial [K20858]

Name of this pathway: Cellular senescence - Zonotrichia albicollis (white-throated sparrow)
KEGG pathway zab04218
Class: Cellular Processes > Cell growth and death
